10093 (GEMsforTrophicLevels): Glutathione metabolism
Organism: Mus pahari
17 reactions and 29 genes.

reaction | equation | compartment | EC | gene rule | PMID
HMR_3933 | formylglutathione + H+ + NADH <-> hydroxymethylglutathione + NAD+ | cytosol | 1.1.1.284 | LOC110319844 [MGP_PahariEiJ_G0027131] | 18288723
HMR_3937 | formylglutathione + H2O -> formate + GSH + H+ | cytosol | 3.1.2.12 | Esd [MGP_PahariEiJ_G0030524] | 18288723
HMR_4116 | 2 GSH + H2O2 -> GSSG + 2 H2O | cytosol | 1.11.1.9, 1.11.1.15 | Prdx5 [MGP_PahariEiJ_G0014108] or Prdx3 [MGP_PahariEiJ_G0014612] or Gpx1 [MGP_PahariEiJ_G0015552] or Gpx8 [MGP_PahariEiJ_G0015973] or Gpx3 [MGP_PahariEiJ_G0017498] or Gpx6 [MGP_PahariEiJ_G0019316] or Prdx2 [MGP_PahariEiJ_G0022925] or MGP_PahariEiJ_G0025155 or Prdx6 [MGP_PahariEiJ_G0027999] or Gpx7 [MGP_PahariEiJ_G0028600] or Prdx1 [MGP_PahariEiJ_G0028670] or Gpx2 [MGP_PahariEiJ_G0029629] or Gpx4 [MGP_PahariEiJ_G0030975] | 12427732, 2229017, 25178, 28781, 4209402, 6882790, 7437054
HMR_3868 | GSSG + H+ + NADH -> 2 GSH + NAD+ | cytosol | 1.8.1.7 | Gsr [MGP_PahariEiJ_G0021436] | 10781871, 12821209, 237878, 31912, 4380255, 8981046, 9621574
HMR_4175 | GSH + H2O -> cys-gly + glutamate | cytosol | 2.3.2.2, 3.4.11.4 | Ggt6 [MGP_PahariEiJ_G0017806] or Ggt7 [MGP_PahariEiJ_G0025974] or Ggt1 [MGP_PahariEiJ_G0030859] or Ggt5 [MGP_PahariEiJ_G0030860] | 1968061, 3511062
HMR_4328 | cys-gly + H2O -> cysteine + glycine | cytosol | 3.4.11.1, 3.4.11.2 | Anpep [MGP_PahariEiJ_G0013111] or Lap3 [MGP_PahariEiJ_G0016985] or Npepps [MGP_PahariEiJ_G0018180] | 16189153, 9751082
HMR_4324 | ATP + cysteine + glutamate -> ADP + gamma-glutamyl-cysteine + H+ + Pi | cytosol | 6.3.2.2 | MGP_PahariEiJ_G0015321 and Gclm [MGP_PahariEiJ_G0027038] | 10218110, 10978506
HMR_4326 | ATP + gamma-glutamyl-cysteine + glycine -> ADP + GSH + H+ + Pi | cytosol | 6.3.2.3 | Gss [MGP_PahariEiJ_G0025976] | 10978506, 11080313, 2888673
HMR_8769 | alanine [cytosol] + GSH [cytosol] -> (5-L-glutamyl)-L-amino acid [extracellular] + cys-gly [extracellular] | several | 2.3.2.2 | Ggt6 [MGP_PahariEiJ_G0017806] or Ggt7 [MGP_PahariEiJ_G0025974] or Ggt1 [MGP_PahariEiJ_G0030859] or Ggt5 [MGP_PahariEiJ_G0030860] | -
HMR_8770 | (5-L-glutamyl)-L-amino acid [extracellular] -> 5-oxoproline [cytosol] + alanine [cytosol] | several | 2.3.2.4 | Ggct [MGP_PahariEiJ_G0022159] or Ggact [MGP_PahariEiJ_G0030635] | -
HMR_3889 | 5-oxoproline + ATP + 2 H2O -> ADP + glutamate + H+ + Pi | cytosol | 3.5.2.9 | Oplah [MGP_PahariEiJ_G0019928] | 10078874, 9516961
HMR_4329 | cys-gly + H2O -> cysteine + glycine | extracellular | 3.4.11.1, 3.4.11.2 | Anpep [MGP_PahariEiJ_G0013111] or Lap3 [MGP_PahariEiJ_G0016985] or Npepps [MGP_PahariEiJ_G0018180] | 16189153, 9751082
HMR_4708 | gamma-glutamyl-cysteine -> 5-oxoproline + cysteine | cytosol | 2.3.2.4 | Ggct [MGP_PahariEiJ_G0022159] or Ggact [MGP_PahariEiJ_G0030635] | 6137189
HMR_4120 | 2 GSH + H2O2 -> GSSG + 2 H2O | extracellular | 1.11.1.9, 1.11.1.15 | Prdx5 [MGP_PahariEiJ_G0014108] or Prdx3 [MGP_PahariEiJ_G0014612] or Gpx1 [MGP_PahariEiJ_G0015552] or Gpx8 [MGP_PahariEiJ_G0015973] or Gpx3 [MGP_PahariEiJ_G0017498] or Gpx6 [MGP_PahariEiJ_G0019316] or Prdx2 [MGP_PahariEiJ_G0022925] or MGP_PahariEiJ_G0025155 or Prdx6 [MGP_PahariEiJ_G0027999] or Gpx7 [MGP_PahariEiJ_G0028600] or Prdx1 [MGP_PahariEiJ_G0028670] or Gpx2 [MGP_PahariEiJ_G0029629] or Gpx4 [MGP_PahariEiJ_G0030975] | 12427732, 2229017, 25178, 28781, 4209402, 6882790, 7437054
HMR_4176 | GSH + H2O -> cys-gly + glutamate | extracellular | 2.3.2.2, 3.4.11.4 | Ggt6 [MGP_PahariEiJ_G0017806] or Ggt7 [MGP_PahariEiJ_G0025974] or Ggt1 [MGP_PahariEiJ_G0030859] or Ggt5 [MGP_PahariEiJ_G0030860] | 1968061, 3511062
HMR_3869 | GSSG + H+ + NADH -> 2 GSH + NAD+ | mitochondria | 1.8.1.7 | Gsr [MGP_PahariEiJ_G0021436] | 10781871, 12821209, 237878, 31912, 4380255, 8981046, 9621574
HMR_4121 | 2 GSH + H2O2 -> GSSG + 2 H2O | mitochondria | 1.11.1.9, 1.11.1.15 | Prdx5 [MGP_PahariEiJ_G0014108] or Prdx3 [MGP_PahariEiJ_G0014612] or Gpx1 [MGP_PahariEiJ_G0015552] or Gpx8 [MGP_PahariEiJ_G0015973] or Gpx3 [MGP_PahariEiJ_G0017498] or Gpx6 [MGP_PahariEiJ_G0019316] or Prdx2 [MGP_PahariEiJ_G0022925] or MGP_PahariEiJ_G0025155 or Prdx6 [MGP_PahariEiJ_G0027999] or Gpx7 [MGP_PahariEiJ_G0028600] or Prdx1 [MGP_PahariEiJ_G0028670] or Gpx2 [MGP_PahariEiJ_G0029629] or Gpx4 [MGP_PahariEiJ_G0030975] | 12427732, 2229017, 25178, 28781, 4209402, 6882790, 7437054